Carbohydrates and related molecules in Pediococcus ethanolidurans DSM 22301
Subsystem of EMBL GEMs Pediococcus ethanolidurans DSM 22301, a genome-scale metabolic model of Pediococcus ethanolidurans DSM 22301. It holds 10 reactions and 9 genes.
The model file names no subsystems; reactions are grouped by the subsystem or pathway that their identifiers have in BiGG, VMH, KEGG or MetaCyc, so a group may be only a fragment of its pathway.

1. Arabinose reductase, EC 1.1.1.2, 1.1.1.21
   L-Arabinose + H+ + NADPH <-> NADP+ + L Arabinitol  (cytosol)
   Genes: WP_057805065.1 or WP_057805973.1

2. Beta glucosidase  cellobiose, EC 3.2.1.21, 3.2.1.74
   H2O + Cellobiose -> 2 D-Glucose  (extracellular space)
   Genes: WP_057807399.1

3. Beta glucosidase  methyl alpha D glucoside, EC 3.2.1.21
   H2O + Alpha Methyl D glucoside -> D-Glucose + Methanol  (extracellular space)
   Genes: WP_057807399.1

4. Beta glucosidase, EC 3.2.1.21
   H2O + Beta Methylglucoside -> D-Glucose + Methanol  (extracellular space)
   Genes: WP_057807399.1

5. Glyoxalate carboligase, EC 4.1.1.47
   2 Glyoxylate + H+ -> CO2 + 2 Hydroxy 3 oxopropanoate  (cytosol)
   Genes: WP_057806465.1

6. 2 hydroxy 3 oxopropionate reductase  NAD, EC 1.1.1, 1.1.1.60
   (R)-Glycerate + NAD+ <-> H+ + NADH + 2 Hydroxy 3 oxopropanoate  (cytosol)
   Genes: WP_057804984.1

7. Gluconokinase, EC 2.7.1.12
   ATP + D Gluconate -> 6-Phospho-D-gluconate + ADP + H+  (cytosol)
   Genes: WP_057806534.1

8. Maltodextrin glucosidase  dextrin
   2 H2O + Dextrin -> 2 D-Glucose  (cytosol)
   Genes: WP_057805331.1

9. B phosphoglucomutase, EC 5.4.2.6
   Beta D glucose 6 phosphate <-> Beta D Glucose 1 phosphate  (cytosol)
   Genes: WP_057805334.1

10. Salicin 6 phosphate glucohydrolase, EC 3.2.1.86
   H2O + Salicin 6-phosphate -> D-Glucose 6-phosphate + 2 Hydroxymethyl phenol  (cytosol)
   Genes: WP_057805417.1

Genes: WP_057805065.1, WP_057805973.1, WP_057807399.1, WP_057806465.1, WP_057806534.1, WP_057804984.1, WP_057805331.1, WP_057805334.1, WP_057805417.1